MapMan bin: Chromatin organisation > post-translational histone modification > histone lysine methylation > class-I histone methyltransferase activities > PRC2 histone methylation complex > associated protein factors > PRC2-recruiting factor (TRB)
Species: Panicum hallii
Database: MapMan bin assignment (PLAZA 5.0)
Identifier: 12.3.3.2.1.2.1
Parent bin: Chromatin organisation > post-translational histone modification > histone lysine methylation > class-I histone methyltransferase activities > PRC2 histone methylation complex > associated protein factors

Genes assigned to this bin (3):
- Pahal.5G483600
- Pahal.5G262300
- Pahal.9G155600
